EMBL GEMs Pontibacter lucknowensis DM9: TCA cycle
Organism: Pontibacter lucknowensis DM9
3 reactions and 5 genes.
The model file names no subsystems; reactions are grouped by the subsystem or pathway that their identifiers have in BiGG, VMH, KEGG or MetaCyc, so a group may be only a fragment of its pathway.

reaction | equation | compartment | EC | gene rule | PMID
PC: Pyruvate carboxylase | ATP + Bicarbonate + Pyruvate => ADP + H+ + Oxaloacetate + Phosphate | cytosol | 6.4.1.1 | WP_076420894.1 or WP_076423121.1 | -
PDHcr: Pyruvate dehydrogenase (dihydrolipoamide dehydrogenase) reversible | NAD+ + Dihydrolipoamide => H+ + NADH + Lipoamide | cytosol | 1.8.1.4 | WP_007652975.1 or WP_076423246.1 | -
AKGDa: Oxoglutarate dehydrogenase (lipoamide) | 2-Oxoglutarate + H+ + Lipoamide <=> CO2 + S Succinyldihydrolipoamide | cytosol | 1.2.4.2 | WP_076423244.1 | -

Genes: WP_076423244.1, WP_076420894.1, WP_076423121.1, WP_007652975.1, WP_076423246.1